Pathway: Glycine, serine and threonine metabolism - Jeotgalibaca sp. PTS2502
KEGG pathway jep00260
Organism: Jeotgalibaca sp. PTS2502 (Prokaryotes > Bacteria > Bacilli > Jeotgalibaca)
Derived from the reference map by orthology, which does not show that the pathway is active here.
Class: Metabolism > Amino acid metabolism

Threonine biosynthesis, aspartate => homoserine => threonine (module M00018, complete in this genome)
Step 1: L-Aspartate => 4-Phospho-L-aspartate. ATP + L-Aspartate <=> ADP + 4-Phospho-L-aspartate (R00480, EC 2.7.2.4). Catalysed by aspartate kinase: BW721_01770.
Step 2: 4-Phospho-L-aspartate => L-Aspartate 4-semialdehyde. L-Aspartate 4-semialdehyde + Orthophosphate + NADP+ <=> 4-Phospho-L-aspartate + NADPH + H+ (R02291, EC 1.2.1.11). Catalysed by aspartate-semialdehyde dehydrogenase: BW721_04420.
Step 3: L-Aspartate 4-semialdehyde <=> L-Homoserine. L-Homoserine + NAD+ <=> L-Aspartate 4-semialdehyde + NADH + H+ (R01773, EC 1.1.1.3). Catalysed by homoserine dehydrogenase: BW721_05115. Alternatively: L-Homoserine + NADP+ <=> L-Aspartate 4-semialdehyde + NADPH + H+ (R01775, EC 1.1.1.3). Catalysed by homoserine dehydrogenase: BW721_05115.
Step 4: L-Homoserine => O-Phospho-L-homoserine. ATP + L-Homoserine <=> ADP + O-Phospho-L-homoserine (R01771, EC 2.7.1.39). Catalysed by homoserine kinase: BW721_05110.
Step 5: O-Phospho-L-homoserine => L-Threonine. O-Phospho-L-homoserine + H2O <=> L-Threonine + Orthophosphate (R01466, EC 4.2.3.1). Catalysed by threonine synthase: BW721_00675.

Glycine cleavage system (module M00621, complete in this genome)
Step 1: Glycine + Lipoylprotein <=> [Protein]-S8-aminomethyldihydrolipoyllysine + CO2 (R03425, EC 1.4.4.2). Catalysed by glycine cleavage system P protein (glycine dehydrogenase) subunit 1: BW721_01490; glycine cleavage system P protein (glycine dehydrogenase) subunit 2: BW721_01495.
Step 2: [Protein]-S8-aminomethyldihydrolipoyllysine + Tetrahydrofolate <=> Dihydrolipoylprotein + 5,10-Methylenetetrahydrofolate + Ammonia (R04125, EC 2.1.2.10). Catalysed by glycine cleavage system T protein (aminomethyltransferase): BW721_01480.
Step 3: Dihydrolipoylprotein => Lipoylprotein. Dihydrolipoylprotein + NAD+ <=> Lipoylprotein + NADH + H+ (R03815, EC 1.8.1.4). Catalysed by dihydrolipoyl dehydrogenase: BW721_04515.
Step 4: From the substrate of step 2: Glycine + Tetrahydrofolate => Ammonia + 5,10-Methylenetetrahydrofolate. Glycine + Tetrahydrofolate + NAD+ <=> 5,10-Methylenetetrahydrofolate + Ammonia + CO2 + NADH + H+ (R01221, EC 1.4.1.27). Catalysed by glycine cleavage system P protein (glycine dehydrogenase) subunit 1: BW721_01490; glycine cleavage system P protein (glycine dehydrogenase) subunit 2: BW721_01495; dihydrolipoyl dehydrogenase: BW721_04515; glycine cleavage system T protein (aminomethyltransferase): BW721_01480; glycine cleavage system H protein: BW721_01485, BW721_02110.

Serine biosynthesis, glycerate-3P => serine (module M00020, partly present)
Step 1: 3-Phospho-D-glycerate <=> 3-Phosphonooxypyruvate. 3-Phospho-D-glycerate + NAD+ <=> 3-Phosphonooxypyruvate + NADH + H+ (R01513, EC 1.1.1.95). Catalysed by D-3-phosphoglycerate dehydrogenase / 2-oxoglutarate reductase: BW721_02030.
Step 2: 3-Phosphonooxypyruvate <=> O-Phospho-L-serine. O-Phospho-L-serine + 2-Oxoglutarate <=> 3-Phosphonooxypyruvate + L-Glutamate (R04173, EC 2.6.1.52). Catalysed by phosphoserine aminotransferase: BW721_02025.
Step 3: O-Phospho-L-serine => L-Serine. Reaction R00582. No gene is listed for this step.

Further reactions
  Glycine <=> L-Serine. 5,10-Methylenetetrahydrofolate + Glycine + H2O <=> Tetrahydrofolate + L-Serine (R00945, EC 2.1.2.1). Catalysed by glycine hydroxymethyltransferase: glyA (BW721_01900).
  L-Serine => Pyruvate. L-Serine <=> Pyruvate + Ammonia (R00220, EC 4.3.1.17, 4.3.1.19). Catalysed by L-serine dehydratase: BW721_00965, BW721_00970; threonine dehydratase: BW721_03335.
  L-Threonine => 2-Oxobutanoate. L-Threonine <=> 2-Oxobutanoate + Ammonia (R00996, EC 4.3.1.19). Catalysed by threonine dehydratase: BW721_03335.
  L-Serine => Phosphatidylserine. CDP-diacylglycerol + L-Serine <=> CMP + Phosphatidylserine (R01800, EC 2.7.8.8). Catalysed by CDP-diacylglycerol---serine O-phosphatidyltransferase: BW721_07355.
  L-Serine => L-Tryptophan. L-Serine + Indoleglycerol phosphate <=> L-Tryptophan + D-Glyceraldehyde 3-phosphate + H2O (R02722, EC 4.2.1.20). Catalysed by tryptophan synthase alpha chain: BW721_06330; tryptophan synthase beta chain: BW721_06335.
  2-Phospho-D-glycerate <=> 3-Phospho-D-glycerate (R01518, EC 5.4.2.12). Catalysed by 2,3-bisphosphoglycerate-independent phosphoglycerate mutase: BW721_02015.

Modules complete in this genome
  Threonine biosynthesis, aspartate => homoserine => threonine (M00018)
  Glycine cleavage system (M00621)
